Carnitine biosynthesis in Spermophilus dauricus

Class: Amine and polyamine biosynthesis. Proteins placed by automatic annotation (unreviewed entries).

Member: trimethyllysine dioxygenase (EC 1.14.11.8). Genes: ENSSDAG00000020671.1 (A0A8C9UV00)
  N(6),N(6),N(6)-trimethyl-L-lysine + 2-oxoglutarate + O2 = (3S)-3-hydroxy-N(6),N(6),N(6)-trimethyl-L-lysine + succinate + CO2 [RHEA:14181]
Member: gamma-butyrobetaine dioxygenase (EC 1.14.11.1). Genes: ENSSDAG00000020641.1 (A0A8C9UUZ4)
  4-(trimethylamino)butanoate + 2-oxoglutarate + O2 = carnitine + succinate + CO2 [RHEA:24028]
